Peptidoglycan biosynthesis in Paracoccus homiensis

Class: Cell wall biogenesis. Proteins placed by automatic annotation (unreviewed entries).

Member: D-alanine--D-alanine ligase (EC 6.3.2.4). Genes: ddl (SAMN04489858_10358, A0A1I0BUY5)
  2 D-alanine + ATP = D-alanyl-D-alanine + ADP + phosphate + H(+) [RHEA:11224]
Member: UDP-N-acetylmuramate dehydrogenase (EC 1.3.1.98). Genes: murB (SAMN04489858_10357, A0A1I0BTN0)
  UDP-N-acetyl-alpha-D-muramate + NADP(+) = UDP-N-acetyl-3-O-(1-carboxyvinyl)-alpha-D-glucosamine + NADPH + H(+) [RHEA:12248]
Member: glutamate racemase (EC 5.1.1.3). Genes: murI (SAMN04489858_103329, A0A1I0CI66)
  L-glutamate = D-glutamate [RHEA:12813]
Member: UDP-N-acetylmuramoyl-L-alanine--D-glutamate ligase (EC 6.3.2.9). Genes: murD (SAMN04489858_108164, A0A1I0GL98)
  UDP-N-acetyl-alpha-D-muramoyl-L-alanine + D-glutamate + ATP = UDP-N-acetyl-alpha-D-muramoyl-L-alanyl-D-glutamate + ADP + phosphate + H(+) [RHEA:16429]
Member: UDP-N-acetylglucosamine 1-carboxyvinyltransferase (EC 2.5.1.7). Genes: murA (SAMN04489858_10318, A0A1I0BPD2)
  phosphoenolpyruvate + UDP-N-acetyl-alpha-D-glucosamine = UDP-N-acetyl-3-O-(1-carboxyvinyl)-alpha-D-glucosamine + phosphate [RHEA:18681]
Member: UDP-N-acetylmuramate--L-alanine ligase (EC 6.3.2.8). Genes: murC (SAMN04489858_10532, A0A1I0E7M7)
  UDP-N-acetyl-alpha-D-muramate + L-alanine + ATP = UDP-N-acetyl-alpha-D-muramoyl-L-alanine + ADP + phosphate + H(+) [RHEA:23372]
Member: UDP-N-acetylmuramoyl-L-alanyl-D-glutamate--2,6-diaminopimelate ligase (EC 6.3.2.13). Genes: murE (SAMN04489858_108161, A0A1I0GL37)
  UDP-N-acetyl-alpha-D-muramoyl-L-alanyl-D-glutamate + meso-2,6-diaminopimelate + ATP = UDP-N-acetyl-alpha-D-muramoyl-L-alanyl-gamma-D-glutamyl-meso-2,6-diaminopimelate + ADP + phosphate + H(+) [RHEA:23676]
Member: peptidoglycan glycosyltransferase (EC 2.4.99.28). Genes: mrdB (SAMN04489858_101161, A0A1H9YFS8), mtgA (SAMN04489858_102203, A0A1I0AGF2), SAMN04489858_103219 (A0A1I0C8T0), SAMN04489858_105166 (A0A1I0EJS7)
  [GlcNAc-(1->4)-Mur2Ac(oyl-L-Ala-gamma-D-Glu-L-Lys-D-Ala-D-Ala)](n)-di-trans,octa-cis-undecaprenyl diphosphate + beta-D-GlcNAc-(1->4)-Mur2Ac(oyl-L-Ala-gamma-D-Glu-L-Lys-D-Ala-D-Ala)-di-trans,octa-cis-undecaprenyl diphosphate = [GlcNAc-(1->4)-Mur2Ac(oyl-L-Ala-gamma-D-Glu-L-Lys-D-Ala-D-Ala)](n+1)-di-trans,octa-cis-undecaprenyl diphosphate + di-trans,octa-cis-undecaprenyl diphosphate + H(+) [RHEA:23708]
Member: UDP-N-acetylmuramoyl-tripeptide--D-alanyl-D-alanine ligase (EC 6.3.2.10). Genes: murF (SAMN04489858_108162, A0A1I0GKK5)
  D-alanyl-D-alanine + UDP-N-acetyl-alpha-D-muramoyl-L-alanyl-gamma-D-glutamyl-meso-2,6-diaminopimelate + ATP = UDP-N-acetyl-alpha-D-muramoyl-L-alanyl-gamma-D-glutamyl-meso-2,6-diaminopimeloyl-D-alanyl-D-alanine + ADP + phosphate + H(+) [RHEA:28374]
Member: phospho-N-acetylmuramoyl-pentapeptide-transferase (EC 2.7.8.13). Genes: mraY (SAMN04489858_108163, A0A1I0GIZ2)
  UDP-N-acetyl-alpha-D-muramoyl-L-alanyl-gamma-D-glutamyl-meso-2,6-diaminopimeloyl-D-alanyl-D-alanine + di-trans,octa-cis-undecaprenyl phosphate = di-trans,octa-cis-undecaprenyl diphospho-N-acetyl-alpha-D-muramoyl-L-alanyl-D-glutamyl-meso-2,6-diaminopimeloyl-D-alanyl-D-alanine + UMP [RHEA:28386]
Member: undecaprenyldiphospho-muramoylpentapeptide beta-N-acetylglucosaminyltransferase (EC 2.4.1.227). Genes: murG (SAMN04489858_10533, A0A1I0E7T7)
  di-trans,octa-cis-undecaprenyl diphospho-N-acetyl-alpha-D-muramoyl-L-alanyl-D-glutamyl-meso-2,6-diaminopimeloyl-D-alanyl-D-alanine + UDP-N-acetyl-alpha-D-glucosamine = di-trans,octa-cis-undecaprenyl diphospho-[N-acetyl-alpha-D-glucosaminyl-(1->4)]-N-acetyl-alpha-D-muramoyl-L-alanyl-D-glutamyl-meso-2,6-diaminopimeloyl-D-alanyl-D-alanine + UDP + H(+) [RHEA:31227]
Other members. Genes: SAMN04489858_102175 (A0A1I0AB78), SAMN04489858_102232 (A0A1I0AGP6), SAMN04489858_102432 (A0A1I0B112), SAMN04489858_10385 (A0A1I0BWT1), SAMN04489858_105144 (A0A1I0EGD3), SAMN04489858_105219 (A0A1I0ELX3), SAMN04489858_105221 (A0A1I0EPL4), murJ (SAMN04489858_105241, A0A1I0ER30), SAMN04489858_10622 (A0A1I0F042), SAMN04489858_10725 (A0A1I0FR82), SAMN04489858_107147 (A0A1I0G1F5), SAMN04489858_107150 (A0A1I0G232), SAMN04489858_109156 (A0A1I0GYT0)
